Acetyl-CoA biosynthesis in Stieleria neptunia

Class: Metabolic intermediate biosynthesis. Proteins placed by automatic annotation (unreviewed entries).

Sub-pathway: acetyl-CoA from acetate
Step 1 of 2: acetate kinase (EC 2.7.2.1). Genes: ackA_1 (Enr13x_16580, A0A518HLU0), ackA_2 (Enr13x_41040, A0A518HTR9)
  acetate + ATP = acetyl phosphate + ADP [RHEA:11352]
Step 2 of 2: phosphate acetyltransferase (EC 2.3.1.8). Genes: pta (Enr13x_41030, A0A518HTS8)
  acetyl-CoA + phosphate = acetyl phosphate + CoA [RHEA:19521]
